# Purine metabolism - Agrobacterium radiobacter
KEGG pathway arai00230
Organism: Agrobacterium radiobacter (Prokaryotes > Bacteria > Alphaproteobacteria > Agrobacterium)
Derived from the reference map by orthology, which does not show that the pathway is active here.
Only part of this genome's gene assignments is listed here.
Class: Metabolism > Nucleotide metabolism

De novo purine biosynthesis, PRPP + glutamine => IMP (module M00048, complete in this genome):
1) 5-Phospho-alpha-D-ribose 1-diphosphate + L-Glutamine => 5-Phosphoribosylamine. 5-Phosphoribosylamine + Diphosphate + L-Glutamate <=> L-Glutamine + 5-Phospho-alpha-D-ribose 1-diphosphate + H2O (R01072, EC 2.4.2.14). Catalysed by amidophosphoribosyltransferase: purF (ACN9MK_03960).
2) 5-Phosphoribosylamine => 5'-Phosphoribosylglycinamide. Reaction R04144.
3) 5'-Phosphoribosylglycinamide => 5'-Phosphoribosyl-N-formylglycinamide. 10-Formyltetrahydrofolate + 5'-Phosphoribosylglycinamide <=> Tetrahydrofolate + 5'-Phosphoribosyl-N-formylglycinamide (R04325, EC 2.1.2.2). Catalysed by phosphoribosylglycinamide formyltransferase 1: purN (ACN9MK_04285).
4) 5'-Phosphoribosyl-N-formylglycinamide => 2-(Formamido)-N1-(5'-phosphoribosyl)acetamidine. ATP + 5'-Phosphoribosyl-N-formylglycinamide + L-Glutamine + H2O <=> ADP + Orthophosphate + 2-(Formamido)-N1-(5'-phosphoribosyl)acetamidine + L-Glutamate (R04463, EC 6.3.5.3). Catalysed by phosphoribosylformylglycinamidine synthase subunit PurS: purS (ACN9MK_07580); phosphoribosylformylglycinamidine synthase subunit PurQ / glutaminase: purQ (ACN9MK_07585); phosphoribosylformylglycinamidine synthase subunit PurL: purL (ACN9MK_07605).
5) 2-(Formamido)-N1-(5'-phosphoribosyl)acetamidine => Aminoimidazole ribotide. ATP + 2-(Formamido)-N1-(5'-phosphoribosyl)acetamidine <=> ADP + Orthophosphate + Aminoimidazole ribotide (R04208, EC 6.3.3.1). Catalysed by phosphoribosylformylglycinamidine cyclo-ligase: purM (ACN9MK_04290).
6) Aminoimidazole ribotide => 5-Carboxyamino-1-(5-phospho-D-ribosyl)imidazole. Reaction R07404.
7) 5-Carboxyamino-1-(5-phospho-D-ribosyl)imidazole <=> 1-(5-Phospho-D-ribosyl)-5-amino-4-imidazolecarboxylate. Reaction R07405.
8) 1-(5-Phospho-D-ribosyl)-5-amino-4-imidazolecarboxylate <=> 1-(5'-Phosphoribosyl)-5-amino-4-(N-succinocarboxamide)-imidazole. Reaction R04591.
9) 1-(5'-Phosphoribosyl)-5-amino-4-(N-succinocarboxamide)-imidazole <=> 1-(5'-Phosphoribosyl)-5-amino-4-imidazolecarboxamide. 1-(5'-Phosphoribosyl)-5-amino-4-(N-succinocarboxamide)-imidazole <=> Fumarate + 1-(5'-Phosphoribosyl)-5-amino-4-imidazolecarboxamide (R04559, EC 4.3.2.2). Catalysed by adenylosuccinate lyase: purB (ACN9MK_07565).
10) 1-(5'-Phosphoribosyl)-5-amino-4-imidazolecarboxamide => 1-(5'-Phosphoribosyl)-5-formamido-4-imidazolecarboxamide. 10-Formyltetrahydrofolate + 1-(5'-Phosphoribosyl)-5-amino-4-imidazolecarboxamide <=> Tetrahydrofolate + 1-(5'-Phosphoribosyl)-5-formamido-4-imidazolecarboxamide (R04560, EC 2.1.2.3). Catalysed by phosphoribosylaminoimidazolecarboxamide formyltransferase / IMP cyclohydrolase: purH (ACN9MK_12535).
11) 1-(5'-Phosphoribosyl)-5-formamido-4-imidazolecarboxamide <=> IMP. IMP + H2O <=> 1-(5'-Phosphoribosyl)-5-formamido-4-imidazolecarboxamide (R01127, EC 3.5.4.10). Catalysed by phosphoribosylaminoimidazolecarboxamide formyltransferase / IMP cyclohydrolase: purH.

Adenine ribonucleotide biosynthesis, IMP => ADP,ATP (module M00049, complete in this genome):
1) IMP => N6-(1,2-Dicarboxyethyl)-AMP. Reaction R01135.
2) N6-(1,2-Dicarboxyethyl)-AMP => AMP. N6-(1,2-Dicarboxyethyl)-AMP <=> Fumarate + AMP (R01083, EC 4.3.2.2). Catalysed by adenylosuccinate lyase: purB.
3) AMP <=> ADP. Reaction R00127 or R00333.
4) ADP <=> ATP. ATP + NDP <=> ADP + Nucleoside triphosphate (R00331, EC 2.7.4.6). Catalysed by nucleoside-diphosphate kinase: ndk (ACN9MK_04190).

Deoxyribonucleotide biosynthesis, ADP/GDP/CDP/UDP => dATP/dGTP/dCTP/dUTP (module M00053, partly present):
1) ADP => dADP. dADP + Thioredoxin disulfide + H2O <=> Thioredoxin + ADP (R02017, EC 1.17.4.1). Catalysed by ribonucleoside-diphosphate reductase beta chain: nrdF (ACN9MK_12935).
2) dADP <=> dATP. ATP + dADP <=> ADP + dATP (R01137, EC 2.7.4.6). Catalysed by nucleoside-diphosphate kinase: ndk.
3) New starting compound: GDP => dGDP. dGDP + Thioredoxin disulfide + H2O <=> GDP + Thioredoxin (R02019, EC 1.17.4.1). Catalysed by ribonucleoside-diphosphate reductase beta chain: nrdF.
4) dGDP <=> dGTP. ATP + dGDP <=> ADP + dGTP (R01857, EC 2.7.4.6). Catalysed by nucleoside-diphosphate kinase: ndk.
5) New starting compound: CDP => dCDP. dCDP + Thioredoxin disulfide + H2O <=> Thioredoxin + CDP (R02024, EC 1.17.4.1). Catalysed by ribonucleoside-diphosphate reductase beta chain: nrdF.
6) dCDP => dCTP. ATP + dCDP <=> ADP + dCTP (R02326, EC 2.7.4.6). Catalysed by nucleoside-diphosphate kinase: ndk.
7) New starting compound: UDP => dUDP. dUDP + Thioredoxin disulfide + H2O <=> Thioredoxin + UDP (R02018, EC 1.17.4.1). Catalysed by ribonucleoside-diphosphate reductase beta chain: nrdF.
8) dUDP => dUTP. ATP + dUDP <=> ADP + dUTP (R02331, EC 2.7.4.6). Catalysed by nucleoside-diphosphate kinase: ndk.

Guanine ribonucleotide biosynthesis, IMP => GDP,GTP (module M00050, partly present):
1) IMP => Xanthosine 5'-phosphate. Reaction R01130.
2) Xanthosine 5'-phosphate => GMP. Reaction R01230 or R01231.
3) GMP <=> GDP. ATP + GMP <=> ADP + GDP (R00332, EC 2.7.4.8). Catalysed by guanylate kinase: gmk (ACN9MK_04085).
4) GDP <=> GTP. ATP + GDP <=> ADP + GTP (R00330, EC 2.7.4.6). Catalysed by nucleoside-diphosphate kinase: ndk.

Guanine ribonucleotide degradation, GMP => Urate (module M00959, partly present):
1) GMP => Guanosine. GMP + H2O <=> Guanosine + Orthophosphate (R01227, EC 3.1.3.5). Catalysed by 5'/3'-nucleotidase: surE (ACN9MK_06870).
2) Guanosine <=> Guanine. Reaction R02147.
3) Guanine => Xanthine. Guanine + H2O <=> Xanthine + Ammonia (R01676, EC 3.5.4.3). Catalysed by guanine deaminase: guaD (ACN9MK_09870).
4) Xanthine => Urate. Reaction R02103 or R02107.

Further reactions:
- IMP => Inosine. IMP + H2O <=> Inosine + Orthophosphate (R01126, EC 3.1.3.5). Catalysed by 5'/3'-nucleotidase: surE.
- AMP => Adenosine. AMP + H2O <=> Adenosine + Orthophosphate (R00183, EC 3.1.3.5). Catalysed by 5'/3'-nucleotidase: surE.
- 5-Hydroxyisourate => 5-Hydroxy-2-oxo-4-ureido-2,5-dihydro-1H-imidazole-5-carboxylate. 5-Hydroxyisourate + H2O <=> 5-Hydroxy-2-oxo-4-ureido-2,5-dihydro-1H-imidazole-5-carboxylate (R06601, EC 3.5.2.17). Catalysed by 5-hydroxyisourate hydrolase: uraH (ACN9MK_09905).
- (S)-Allantoin <=> Allantoate. (S)-Allantoin + H2O <=> Allantoate (R02425, EC 3.5.2.5). Catalysed by allantoinase: puuE (ACN9MK_09930).
- 1-(5'-Phosphoribosyl)-5-amino-4-imidazolecarboxamide <=> 5-Amino-4-imidazolecarboxyamide. 1-(5'-Phosphoribosyl)-5-amino-4-imidazolecarboxamide + Diphosphate <=> 5-Amino-4-imidazolecarboxyamide + 5-Phospho-alpha-D-ribose 1-diphosphate (R04378, EC 2.4.2.7). Catalysed by adenine phosphoribosyltransferase: ACN9MK_09460.
- AMP => Adenine. AMP + H2O <=> Adenine + D-Ribose 5-phosphate (R00182, EC 3.2.2.4). Catalysed by AMP nucleosidase: amn (ACN9MK_03225).
- Hypoxanthine => IMP. IMP + Diphosphate <=> Hypoxanthine + 5-Phospho-alpha-D-ribose 1-diphosphate (R01132, EC 2.4.2.8). Catalysed by hypoxanthine phosphoribosyltransferase: hpt (ACN9MK_20780).
- dAMP <=> Deoxyadenosine. dAMP + H2O <=> Deoxyadenosine + Orthophosphate (R02088, EC 3.1.3.5, 3.1.3.89). Catalysed by 5'/3'-nucleotidase: surE; 5'-nucleotidase: ACN9MK_03845.
- AMP <=> Adenine. AMP + Diphosphate <=> Adenine + 5-Phospho-alpha-D-ribose 1-diphosphate (R00190, EC 2.4.2.7). Catalysed by adenine phosphoribosyltransferase: ACN9MK_09460.
- Xanthine => Xanthosine 5'-phosphate. Xanthosine 5'-phosphate + Diphosphate <=> Xanthine + 5-Phospho-alpha-D-ribose 1-diphosphate (R02142, EC 2.4.2.22, 2.4.2.8). Catalysed by hypoxanthine phosphoribosyltransferase: hpt; xanthine phosphoribosyltransferase: gpt (ACN9MK_07000).
- Xanthosine 5'-phosphate => Xanthosine. Xanthosine 5'-phosphate + H2O <=> Xanthosine + Orthophosphate (R02719, EC 3.1.3.5). Catalysed by 5'/3'-nucleotidase: surE.
- Urea => HCO3- + Ammonia. Urea + 2 H2O <=> HCO3- + 2 Ammonia (R13420, EC 3.5.1.5). Catalysed by urease subunit alpha: ureC (ACN9MK_10370).
- ATP => AMP. ATP + H2O <=> AMP + Diphosphate (R00087, EC 3.6.1.9). Catalysed by nucleoside triphosphate diphosphatase: mazG (ACN9MK_05650).
- 3',5'-Cyclic AMP => AMP. 3',5'-Cyclic AMP + H2O <=> AMP (R00191, EC 3.1.4.53). Catalysed by 3',5'-cyclic-AMP phosphodiesterase: ACN9MK_00350.
- Guanine => GMP. GMP + Diphosphate <=> Guanine + 5-Phospho-alpha-D-ribose 1-diphosphate (R01229, EC 2.4.2.22, 2.4.2.8). Catalysed by hypoxanthine phosphoribosyltransferase: hpt; xanthine phosphoribosyltransferase: gpt.
- dGTP => dGMP. dGTP + H2O <=> dGMP + Diphosphate (R01855, EC 3.6.1.-). Catalysed by XTP/dITP diphosphohydrolase: rdgB (ACN9MK_00015).
- dGMP <=> Deoxyguanosine. dGMP + H2O <=> Deoxyguanosine + Orthophosphate (R01968, EC 3.1.3.5, 3.1.3.89). Catalysed by 5'/3'-nucleotidase: surE; 5'-nucleotidase: ACN9MK_03845.
- dGMP <=> dGDP. ATP + dGMP <=> ADP + dGDP (R02090, EC 2.7.4.8). Catalysed by guanylate kinase: gmk.
- N6-Succino-2-amino-2'-deoxyadenylate => dZMP. N6-Succino-2-amino-2'-deoxyadenylate <=> dZMP + Fumarate (R12851, EC 4.3.2.2). Catalysed by adenylosuccinate lyase: purB.
- dZMP => dZDP. dZMP + ATP <=> dZDP + ADP (R12852, EC 2.7.4.8). Catalysed by guanylate kinase: gmk.
- dZDP => dZTP. dZDP + ATP <=> dZTP + ADP (R12853, EC 2.7.4.6). Catalysed by nucleoside-diphosphate kinase: ndk.
- GTP => GMP. GTP + H2O <=> GMP + Diphosphate (R00426, EC 3.6.1.9). Catalysed by nucleoside triphosphate diphosphatase: mazG.
- IDP <=> ITP. ATP + IDP <=> ADP + ITP (R00722, EC 2.7.4.6). Catalysed by nucleoside-diphosphate kinase: ndk.
- ITP => IMP. ITP + H2O <=> IMP + Diphosphate (R00720, EC 3.6.1.66). Catalysed by XTP/dITP diphosphohydrolase: rdgB; nucleoside triphosphate diphosphatase: mazG.
- XTP => Xanthosine 5'-phosphate. XTP + H2O <=> Xanthosine 5'-phosphate + Diphosphate (R02720, EC 3.6.1.66). Catalysed by XTP/dITP diphosphohydrolase: rdgB.
- dIDP <=> dITP. ATP + dIDP <=> ADP + dITP (R03530, EC 2.7.4.6). Catalysed by nucleoside-diphosphate kinase: ndk.
- dITP => 2'-Deoxyinosine 5'-phosphate. dITP + H2O <=> 2'-Deoxyinosine 5'-phosphate + Diphosphate (R03531, EC 3.6.1.66). Catalysed by XTP/dITP diphosphohydrolase: rdgB.
- 2',3'-Cyclic AMP => 3'-AMP. 2',3'-Cyclic AMP + H2O <=> 3'-AMP (R03537, EC 3.1.4.16). Catalysed by 2',3'-cyclic-nucleotide 2'-phosphodiesterase: ACN9MK_20315.
- 3'-AMP => Adenosine. 3'-AMP + H2O <=> Adenosine + Orthophosphate (R01562, EC 3.1.3.6). Catalysed by 5'/3'-nucleotidase: surE.
- 2',3'-Cyclic GMP => Guanosine 3'-phosphate. 2',3'-Cyclic GMP + H2O <=> Guanosine 3'-phosphate (R05135, EC 3.1.4.16). Catalysed by 2',3'-cyclic-nucleotide 2'-phosphodiesterase: ACN9MK_20315.
- Guanosine 3'-phosphate => Guanosine. Guanosine 3'-phosphate + H2O <=> Guanosine + Orthophosphate (R02148, EC 3.1.3.6). Catalysed by 5'/3'-nucleotidase: surE.
- Sulfate => Adenylyl sulfate. ATP + Sulfate <=> Diphosphate + Adenylyl sulfate (R00529, EC 2.7.7.4). Catalysed by sulfate adenylyltransferase subunit 1: cysN (ACN9MK_02255); sulfate adenylyltransferase subunit 2: cysD (ACN9MK_02260).

Modules complete in this genome:
- De novo purine biosynthesis, PRPP + glutamine => IMP (M00048)
- Adenine ribonucleotide biosynthesis, IMP => ADP,ATP (M00049)
